# Bile secretion - Trichechus manatus latirostris (Florida manatee)
KEGG pathway tmu04976
Organism: Trichechus manatus latirostris (Florida manatee) (Eukaryotes > Animals > Mammals > other Eutheria)
Genes are placed on KEGG's reference pathway by orthology. The organism may not use every step.
Class: Organismal Systems > Digestive system

Interactions and regulation (reference wiring, genes placed by orthology):
  Key: -> activation, -| inhibition, => induced expression, =| repressed expression, --- binding, -+- dissociation, ..> indirect effect, -/- lost interaction, ... state change.
  Cholic acid/Chenodeoxycholate/Taurocholate --- NR1H4
  NR1H4 --- RXRA
  NR1H4 => NR0B2; ABCB11; ABCC2
  NR0B2 =| 101350541 [CYP7A1]; 101359522 [SLCO1B]; SLC10A1
  NR1H4 => ABCB4; the complex of SLC51A + SLC51B
  SCTR -> GNAS/101348142 [GNAS]
  GNAS/101348142 [GNAS] -> ADCY1 group (ADCY1, ADCY2, ADCY3, ADCY4, ADCY5, ADCY6, ADCY7, ADCY8, ADCY9)
  ADCY1 group -> 3',5'-Cyclic AMP
  3',5'-Cyclic AMP -> PRKACB/PRKACA
  PRKACB/PRKACA -> CFTR

Genes:
  HMGCR (101360660): 3-hydroxy-3-methylglutaryl-Coenzyme A reductase isoform X1 [K00021; EC 1.1.1.34]
  101350541: cholesterol 7alpha-monooxygenase [K00489; EC 1.14.14.23]
  BAAT (101357199): bile acid-CoA:amino acid N-acyltransferase [K00659; EC 2.3.1.65, 3.1.2.27, 3.1.2.2]
  101342518: LOW QUALITY PROTEIN: UDP-glucuronosyltransferase 2A2 [K00699; EC 2.4.1.17]
  101343453: LOW QUALITY PROTEIN: UDP-glucuronosyltransferase 2B31-like [K00699; EC 2.4.1.17]
  101352043: LOW QUALITY PROTEIN: UDP-glucuronosyltransferase 2A3-like [K00699; EC 2.4.1.17]
  101353536: UDP-glucuronosyltransferase 1-1 [K00699; EC 2.4.1.17]
  101354805: UDP-glucuronosyltransferase 1-3 [K00699; EC 2.4.1.17]
  101355062: UDP-glucuronosyltransferase 1-3-like [K00699; EC 2.4.1.17]
  101355317: UDP-glucuronosyltransferase 1-6 [K00699; EC 2.4.1.17]
  111819144: LOW QUALITY PROTEIN: UDP-glucuronosyltransferase 1-10-like [K00699; EC 2.4.1.17]
  EPHX1 (101360751): epoxide hydrolase 1 [K01253; EC 3.3.2.9]
  FXYD2 (111822243): sodium/potassium-transporting ATPase subunit gamma [K01538]
  ATP1A3 (101345071): sodium/potassium-transporting ATPase subunit alpha-3 [K01539; EC 7.2.2.13]
  101355408: sodium/potassium-transporting ATPase subunit alpha-2 [K01539; EC 7.2.2.13]
  101361490: LOW QUALITY PROTEIN: sodium/potassium-transporting ATPase subunit alpha-4 [K01539; EC 7.2.2.13]
  ATP1A1 (101361788): sodium/potassium-transporting ATPase subunit alpha-1 [K01539; EC 7.2.2.13]
  ATP1B4 (101343098): protein ATP1B4 isoform X3 [K01540]
  ATP1B3 (101343204): sodium/potassium-transporting ATPase subunit beta-3 [K01540]
  ATP1B2 (101352110): sodium/potassium-transporting ATPase subunit beta-2 [K01540]
  ATP1B1 (101358687): sodium/potassium-transporting ATPase subunit beta-1 isoform X1 [K01540]
  PRKACB (101342638): cAMP-dependent protein kinase catalytic subunit beta isoform X1 [K04345; EC 2.7.11.11]
  PRKACA (101348995): cAMP-dependent protein kinase catalytic subunit alpha [K04345; EC 2.7.11.11]
  SCTR (101361735): secretin receptor [K04588]
  101348142: guanine nucleotide-binding protein G(s) subunit alpha [K04632]
  GNAS (101361837): guanine nucleotide-binding protein G(s) subunit alpha [K04632]
  KCNN2 (101360667): small conductance calcium-activated potassium channel protein 2 isoform X1 [K04943]
  CFTR (101346801): cystic fibrosis transmembrane conductance regulator [K05031; EC 5.6.1.6]
  101359522: solute carrier organic anion transporter family member 1B3-like [K05043]
  ABCB1 (101349645): multidrug resistance protein 1 [K05658; EC 7.6.2.2]
  ABCB4 (101349036): phosphatidylcholine translocator ABCB4 [K05659; EC 7.6.2.2]
  ABCB11 (101351850): bile salt export pump isoform X2 [K05664]
  ABCC2 (101361831): canalicular multispecific organic anion transporter 1 [K05666]
  ABCC3 (101351938): canalicular multispecific organic anion transporter 2 [K05667]
  ABCC4 (101350115): multidrug resistance-associated protein 4 isoform X1 [K05673]
  ABCG2 (101340523): ATP-binding cassette sub-family G member 2 [K05681]
  ABCG5 (101352586): LOW QUALITY PROTEIN: ATP-binding cassette sub-family G member 5 [K05683]
  ABCG8 (101356768): LOW QUALITY PROTEIN: ATP-binding cassette sub-family G member 8 [K05684]
  SLC9A1 (101342248): sodium/hydrogen exchanger 1 [K05742]
  SLC2A1 (101346113): solute carrier family 2, facilitated glucose transporter member 1 [K07299]
  ADCY1 (101354868): adenylate cyclase 1 [K08041; EC 4.6.1.1]
  ADCY2 (101360334): adenylate cyclase 2 [K08042; EC 4.6.1.1]
  ADCY3 (101349290): adenylate cyclase 3 [K08043; EC 4.6.1.1]
  ADCY4 (101350438): adenylate cyclase 4 [K08044; EC 4.6.1.1]
  ADCY5 (101346041): adenylate cyclase 5 [K08045; EC 4.6.1.1]
  ADCY6 (101349243): adenylate cyclase 6 [K08046; EC 4.6.1.1]
  ADCY7 (101341715): adenylate cyclase 7 [K08047; EC 4.6.1.1]
  ADCY8 (101350704): adenylate cyclase 8 [K08048; EC 4.6.1.1]
  ADCY9 (101344705): adenylate cyclase 9 [K08049; EC 4.6.1.1]
  101343732: solute carrier family 22 member 1 [K08198]
  SLC22A7 (101359373): solute carrier family 22 member 7 [K08204]
  SLC22A8 (101359653): solute carrier family 22 member 8 [K08205]
  RXRA (101353449): retinoic acid receptor RXR-alpha [K08524]
  NR1H4 (101358741): bile acid receptor [K08537]
  NR0B2 (101342587): nuclear receptor subfamily 0 group B member 2 [K08563]
  SLC27A5 (101361902): LOW QUALITY PROTEIN: bile acyl-CoA synthetase [K08748; EC 6.2.1.7]
  AQP1 (101348126): aquaporin-1 isoform X2 [K09864]
  AQP4 (101353955): aquaporin-4 isoform X1 [K09866]
  AQP8 (101348841): aquaporin-8 [K09869]
  AQP9 (101349361): aquaporin-9 [K09877]
  SULT2A1 (101344801): bile salt sulfotransferase [K11822; EC 2.8.2.14]
  SLC9A3 (101343708): sodium\/hydrogen exchanger 3 [K12040]
  LDLR (101342003): low-density lipoprotein receptor [K12473]
  SLC4A4 (101360693): electrogenic sodium bicarbonate cotransporter 1 isoform X1 [K13575]
  SLC4A2 (101358128): anion exchange protein 2 [K13855]
  SLC4A5 (101348815): electrogenic sodium bicarbonate cotransporter 4 [K13857]
  SCARB1 (101343540): scavenger receptor class B member 1 [K13885]
  101347204: sodium\/glucose cotransporter 1-like [K14158]
  SLC5A1 (101349452): sodium\/glucose cotransporter 1 isoform X1 [K14158]
  SLC10A1 (101341203): sodium\/bile acid cotransporter [K14341]
  SLC10A2 (101342776): ileal sodium\/bile acid cotransporter [K14342]
  NCEH1 (101359651): neutral cholesterol ester hydrolase 1 [K14349; EC 3.1.1.-]
  SLC51A (101357204): organic solute transporter subunit alpha isoform X3 [K14360]
  SLC51B (101361854): organic solute transporter subunit beta [K14361]
  CA2 (101349680): carbonic anhydrase 2 [K18245; EC 4.2.1.1]
